Thiamine diphosphate biosynthesis in Shimia thalassica

Class: Cofactor biosynthesis. Proteins placed by automatic annotation (unreviewed entries).

Sub-pathway: thiamine phosphate from 4-amino-2-methyl-5-diphosphomethylpyrimidine and 4-methyl-5-(2-phosphoethyl)-thiazole
Step 1 of 1: thiamine phosphate synthase (EC 2.5.1.3). Genes: thiE (PH7735_02852, A0A0N7M9Y2)
  2-[(2R,5Z)-2-carboxy-4-methylthiazol-5(2H)-ylidene]ethyl phosphate + 4-amino-2-methyl-5-(diphosphooxymethyl)pyrimidine + 2 H(+) = thiamine phosphate + CO2 + diphosphate [RHEA:47844]
  4-methyl-5-(2-phosphooxyethyl)-thiazole + 4-amino-2-methyl-5-(diphosphooxymethyl)pyrimidine + H(+) = thiamine phosphate + diphosphate [RHEA:22328]
  2-(2-carboxy-4-methylthiazol-5-yl)ethyl phosphate + 4-amino-2-methyl-5-(diphosphooxymethyl)pyrimidine + 2 H(+) = thiamine phosphate + CO2 + diphosphate [RHEA:47848]

Not placed at a step:
Member: phosphomethylpyrimidine synthase (EC 4.1.99.17). Genes: thiC (PH7735_02848, A0A0P1ICE5)
  5-amino-1-(5-phospho-beta-D-ribosyl)imidazole + S-adenosyl-L-methionine = 4-amino-2-methyl-5-(phosphooxymethyl)pyrimidine + CO + 5'-deoxyadenosine + formate + L-methionine + 3 H(+) [RHEA:24840]
Member: thiazole synthase (EC 2.8.1.10). Genes: thiG (PH7735_02851, A0A0P1ILL8)
  [ThiS sulfur-carrier protein]-C-terminal-Gly-aminoethanethioate + 2-iminoacetate + 1-deoxy-D-xylulose 5-phosphate = [ThiS sulfur-carrier protein]-C-terminal Gly-Gly + 2-[(2R,5Z)-2-carboxy-4-methylthiazol-5(2H)-ylidene]ethyl phosphate + 2 H2O + H(+) [RHEA:26297]
Other members. Genes: thiD (PH7735_02854, A0A0P1ICC1)
